SMAD2/SMAD3:SMAD4 heterotrimer regulates transcription

Organism: Gallus gallus
Source: Reactome R-GGA-2173796; GO: positive regulation of transcription by RNA polymerase II (GO:0045944)

Inferred computationally, by protein orthology, from the curated human pathway; names of forms and residue numbers follow that pathway's proteins.

Part of: Transcriptional activity of SMAD2/SMAD3:SMAD4 heterotrimer

PMID: 10022869, 11274402, 15150273, 12592392, 12150994, 22275377, 14657019, 19914168, 11294908, 18568018, 10934479, 11013220

Steps, following the curated links (steps without a link are placed after those that make their inputs):

Step 1: Phosphorylated SMAD2 and SMAD3 form a complex with SMAD4
Reaction: 3 Homologues of SMAD4 + 3 p-S465,467-SMAD2,p-S423,425-SMAD3 → p-2S-SMAD2,3:SMAD4
Location: cytosol
Where:
  Homologues of SMAD4 = any of LOC121108244, SMAD4
  p-S465,467-SMAD2,p-S423,425-SMAD3 = any of Homologues of p-S465,S467-SMAD2, p-S423,S425-SMAD3
  Homologues of p-S465,S467-SMAD2 = any of phospho-LOC769000 {O-phospho-L-serine at 465, O-phospho-L-serine at 467}, phospho-SMAD2 {O-phospho-L-serine at 465, O-phospho-L-serine at 467}
  p-S423,S425-SMAD3: with O-phospho-L-serine at 423, O-phospho-L-serine at 425
  p-2S-SMAD2,3:SMAD4 = any of p-2S-SMAD2:p-2S-SMAD2:SMAD4, p-2S-SMAD2:p-2S-SMAD3:SMAD4, p-2S-SMAD3:p-2S-SMAD3:SMAD4
  p-2S-SMAD2:p-2S-SMAD2:SMAD4 = complex of 2 Homologues of p-S465,S467-SMAD2, Homologues of SMAD4
  p-2S-SMAD2:p-2S-SMAD3:SMAD4 = complex of Homologues of p-S465,S467-SMAD2, Homologues of SMAD4, p-S423,S425-SMAD3
  p-2S-SMAD3:p-2S-SMAD3:SMAD4 = complex of Homologues of SMAD4, 2 p-S423,S425-SMAD3
PMID: 11779505, 17272273, 9311995, 9670020, 11779503, 15350224
Follows, from another pathway: Phosphorylated SMAD2/3 dissociates from TGFBR (in TGF-beta receptor signaling activates SMADs); Phosphorylation of SMAD2,3 by Activin:Activin Receptor (in Signaling by Activin)
Next: step 2, step 4

Step 2: WWTR1 binds SMAD2/3:SMAD4 heterotrimer
Reaction: WWTR1 + p-2S-SMAD2,3:SMAD4 → WWTR1:p-2S-SMAD2,3:SMAD4
Location: cytosol
Where:
  WWTR1:p-2S-SMAD2,3:SMAD4 = complex of WWTR1, p-2S-SMAD2,3:SMAD4
PMID: 18568018
Next: step 3

Step 3: WWTR1:SMAD translocates to the nucleus
Reaction: WWTR1:p-2S-SMAD2,3:SMAD4 [cytosol] → WWTR1:p-2S-SMAD2,3:SMAD4 [nucleoplasm]
PMID: 18568018

Step 4: The SMAD2/3:SMAD4 complex transfers to the nucleus
Reaction: p-2S-SMAD2,3:SMAD4 [cytosol] → p-2S-SMAD2,3:SMAD4 [nucleoplasm]
Inhibitors (-): p-T185,Y187 MAPK1 dimer [cytosol]
Where:
  p-T185,Y187 MAPK1 dimer = complex of 2 phospho-MAPK3
  phospho-MAPK3: with O-phospho-L-threonine at 185, O4'-phospho-L-tyrosine at 187
PMID: 10197981, 12592392, 20694664, 16260601, 19114992, 11294908, 10934479
Next: step 6, step 5, step 7
Leads on, in another pathway, to: TRIM33 (Ectodermin) binds SMAD heterotrimer in the nucleus (in Downregulation of SMAD2/3:SMAD4 transcriptional activity); PARP1 binds SMAD2/3:SMAD4 heterotrimer (in Downregulation of SMAD2/3:SMAD4 transcriptional activity); FOXO1,FOXO3,FOXO4 bind p-2S-SMAD2/3:SMAD4 (in FOXO-mediated transcription of cell cycle genes); SKI/SKIL binds SMAD complex, suppressing TGF-beta signaling (in Downregulation of SMAD2/3:SMAD4 transcriptional activity); Ubiquitin-dependent degradation of the SMAD complex terminates TGF-beta signaling (in Downregulation of SMAD2/3:SMAD4 transcriptional activity); TGIF recruits HDAC1 to SMAD2/3:SMAD4 heterotrimer (in Downregulation of SMAD2/3:SMAD4 transcriptional activity); RUNX3 binds SMAD3 and SMAD4 (in RUNX3 regulates CDKN1A transcription); PPM1A protein phosphatase binds phosphorylated SMAD2/3 (in Downregulation of SMAD2/3:SMAD4 transcriptional activity)

Step 5: SMAD2/3:SMAD4 heterotrimer forms a complex with RBL1, E2F4/5 and DP1/2
Reaction: RBL1:E2F4/5:DP1/2 + p-2S-SMAD2,3:SMAD4 → p-2S-SMAD2,3:SMAD4:RBL1:E2F4,5:DP1,2
Location: nucleoplasm
Where:
  RBL1:E2F4/5:DP1/2 = complex of TFDP1,TFDP2, RBL1, E2F4/5
  TFDP1,TFDP2 = any of TFDP3, TFDP2
  E2F4/5 = any of E2F4, E2F5
  p-2S-SMAD2,3:SMAD4:RBL1:E2F4,5:DP1,2 = complex of RBL1:E2F4/5:DP1/2, p-2S-SMAD2,3:SMAD4
PMID: 12150994

Step 6: SMAD2/3:SMAD4 heterotrimer binds SP1
Reaction: p-2S-SMAD2,3:SMAD4 + SP1 → p-2S-SMAD2,3:SMAD4:SP1
Location: nucleoplasm
Where:
  p-2S-SMAD2,3:SMAD4:SP1 = complex of p-2S-SMAD2,3:SMAD4, SP1
PMID: 11013220

Step 7: Phosphorylation of SMAD2 and SMAD3 linker regions by CDK8 or CDK9
Reaction: p-2S-SMAD2,3:SMAD4 + 2 ATP → p-T,2S-SMAD2,3:SMAD4 + 2 ADP
Location: nucleoplasm
Catalyst: P-TEFb complex, protein serine/threonine kinase activity (EC 2.7.11.-)
Where:
  p-T,2S-SMAD2,3:SMAD4 = any of p-T,2S-SMAD2:p-T,2S-SMAD2:SMAD4, p-T,2S-SMAD2:p-T,2S-SMAD3:SMAD4, p-T,2S-SMAD3:p-T,2S-SMAD3:SMAD4
  p-T,2S-SMAD2:p-T,2S-SMAD2:SMAD4 = complex of 2 Homologues of p-T220,S465,S467-SMAD2, Homologues of SMAD4
  Homologues of p-T220,S465,S467-SMAD2 = any of phospho-LOC769000 {O-phospho-L-serine at 465, O-phospho-L-serine at 467, O-phospho-L-threonine at 220}, phospho-SMAD2 {O-phospho-L-serine at 465, O-phospho-L-serine at 467, O-phospho-L-threonine at 220}
  p-T,2S-SMAD2:p-T,2S-SMAD3:SMAD4 = complex of p-T179,S423,S425-SMAD3, Homologues of p-T220,S465,S467-SMAD2, Homologues of SMAD4
  p-T179,S423,S425-SMAD3: with O-phospho-L-serine at 423, O-phospho-L-serine at 425, O-phospho-L-threonine at 179
  p-T,2S-SMAD3:p-T,2S-SMAD3:SMAD4 = complex of 2 p-T179,S423,S425-SMAD3, Homologues of SMAD4
  P-TEFb complex = complex of CDK9, CCNT1,CCNT2,CCNK
  CCNT1,CCNT2,CCNK = any of CCNK, CCNT1, CCNT2
PMID: 19914168
Leads on, in another pathway, to: NEDD4L binds phosphorylated linker region of SMAD2/3 (in Downregulation of SMAD2/3:SMAD4 transcriptional activity); SMURF2 binds SMAD3 phosphorylated in the linker region (in Downregulation of SMAD2/3:SMAD4 transcriptional activity)

Step 8: FURIN translocates to the plasma membrane
Reaction: FURIN [Golgi membrane] → FURIN [plasma membrane]
PMID: 15100235

Step 9: RNF111 binds SMAD7
Reaction: RNF111 + SMAD7 → SMAD7:RNF111
Location: nucleoplasm
Where:
  SMAD7:RNF111 = complex of RNF111, SMAD7
PMID: 14657019

Step 10: Degradation of Ub-SMAD7 (degradation)
Reaction: Ub-SMAD7 → (degraded)
Location: nucleoplasm
Where:
  Ub-SMAD7 = complex of Ubiquitin, SMAD7
  Ubiquitin = any of UBA52(1-76), ubiquitin (RPS27A), RPS27A(1-76)
PMID: 14657019

Members (22): CCNK, CCNT1, CCNT2, CDK9, E2F4, E2F5, FURIN, LOC121108244, LOC769000, MAPK3, RBL1, RNF111, RPS27A, SMAD2, SMAD3, SMAD4, SMAD7, SP1, TFDP2, TFDP3, UBA52, WWTR1